Target: Gm525
Organism: Mus musculus (translated from human by orthology)
Identifier: Q3V3I5
Protein name: Uncharacterized protein C17orf67 homolog

Regulation collected from pathway and interaction resources:
Ar (Androgen receptor) regulates transcription of Gm525 [HTRIdb; PMID 20610535]
Foxp3 (Forkhead box protein P3) regulates transcription of Gm525 [HTRIdb; PMID 20554955]